Methanohalobium evestigatum Z-7303

Carbohydrate-active enzymes of this genome, by CAZy family (locus or protein name [GenBank protein]).
Taxonomy ID: 644295
Lineage: cellular organisms; Archaea; Methanobacteriati; Methanobacteriota; Stenosarchaea group; Methanomicrobia; Methanosarcinales; Methanosarcinaceae; Methanohalobium; Methanohalobium evestigatum
Glycoside Hydrolases (GH) in 6 proteins; GlycosylTransferases (GT) in 17 proteins; Carbohydrate-Binding Modules (CBM) in 2 proteins

GH15
  Metev_0137 [ADI73068.1]
  Metev_0217 [ADI73147.1]
  Metev_1327 [ADI74186.1]
  Metev_1463 [ADI74316.1]
GH57
  Metev_1329 [ADI74188.1]
  Metev_1330 [ADI74189.1]
GT2
  Metev_1151 [ADI74033.1]
  Metev_2121 [ADI74948.1]
  Metev_2281 [ADI75099.1]
  Metev_2282 [ADI75100.1]
  Metev_2289 [ADI75105.1]
GT4
  Metev_0559 [ADI73470.1]
  Metev_1250 [ADI74118.1]
  Metev_1253 [ADI74120.1]
  Metev_1255 [ADI74122.1]
  Metev_2284 [ADI75102.1]
  Metev_2287 [ADI75103.1]
  Metev_2290 [ADI75106.1]
  Metev_1242 [ADI74111.1]
GT35
  Metev_0787 [ADI73687.1]
GT66
  Metev_1257 [ADI74124.1]
GT81
  Metev_0180 [ADI73111.1]
GTnc
  Metev_0003 [ADI72935.1]
CBM13+CBM92
  Metev_1289 [ADI74152.1]